# SOX30
Organism: Homo sapiens
Evidence: text mining, prediction, high-throughput screens or automatic expansion of pathway diagrams; not curated as such by hand
Identifier: O94993
Protein name: Transcription factor SOX-30

Text-mined or predicted regulation:
Transcription factors without a cited paper, each regulates transcription of SOX30: CEBPA, CTCF, EGR1, GATA3, PRDM14, TP53 [PAZAR, DoRothEA confidence D]